Clusters of the STRING functional association network
Organism: Mesocricetus auratus

Mixed, incl. Atos-like, C-terminal, and Positive regulation of lymphoid progenitor cell differentiation: Zfand2a, Lsmem1, Lmbrd2, Zbtb1, Fam214a, Capsl
Mixed, incl. TMPIT-like protein, and Transmembrane protein GPR107/GPR108-like: Sytl4, Tmem63c, Tmem87a, Vax1, Plekhb2, Tmem120b, Tmem87b, Tmem150c, Phactr4, Gprc5c, Tmem120a, Phactr2
TMPIT-like protein, and Transmembrane protein GPR107/GPR108-like: Tmem63c, Tmem87a, Plekhb2, Tmem120b, Tmem87b, Tmem120a
Mixed, incl. RPEL repeat, and Synaptotagmin-like 1-5, C2B domain: Sytl4, Vax1, Tmem150c, Phactr4, Gprc5c, Phactr2
Mostly uncharacterized, incl. Late endosome to vacuole transport via multivesicular body sorting pathway, and Positive regulation of ERAD pathway: Bend7, Rnft2, Rnf121, LOC101825989, LOC101826248, Pamr1, Rnf24, Rnf223, Rnf103, Znrf4, LOC101844793, Tmem259, Cox20, Tcaim, CUNH6orf120, Cgref1, Barx2, Leprotl1, Clec2l, Clptm1l, Leprot, Rnft1, Mgrn1, Atrn, Znf711, Atrnl1, Mro, Mosmo, Pi16, Tmem129, Tmub1, Tmem50b, Endou, Cgrrf1, Rnf157, Herpud2, Sh3d21, Bend6, Desi2, Phox2a, Tmbim6, Fam8a1, Aftph, Megf8, Dpep3, Tmem50a, Dpep1, Crip3, Csrp2, Slx4ip, Pskh1, ENSMAUP00000024118, Adamdec1, Ubald1, Rnf170, Tmub2
Mostly uncharacterized, incl. Late endosome to vacuole transport via multivesicular body sorting pathway, and Dipeptidase: Bend7, LOC101825989, LOC101826248, Pamr1, Rnf24, Tcaim, Barx2, Leprotl1, Clec2l, Clptm1l, Leprot, Mgrn1, Atrn, Znf711, Atrnl1, Mosmo, Pi16, Tmem50b, Endou, Rnf157, Sh3d21, Bend6, Phox2a, Aftph, Megf8, Dpep3, Tmem50a, Dpep1, Crip3, Slx4ip, ENSMAUP00000024118, Adamdec1
Mixed, incl. Dipeptidase, and E3 ubiquitin-protein ligase MGRN1/RNF157-like: LOC101825989, LOC101826248, Rnf24, Mgrn1, Atrn, Znf711, Atrnl1, Mosmo, Pi16, Rnf157, Aftph, Megf8, Dpep3, Dpep1, Slx4ip, ENSMAUP00000024118, Adamdec1
Mixed, incl. E3 ubiquitin-protein ligase MGRN1/RNF157-like, and Kelch motif: LOC101825989, LOC101826248, Rnf24, Mgrn1, Atrn, Znf711, Atrnl1, Mosmo, Rnf157, Megf8, Slx4ip, ENSMAUP00000024118
Kelch motif, and E3 ubiquitin-protein ligase MGRN1/RNF157-like: Mgrn1, Atrn, Atrnl1, Slx4ip, ENSMAUP00000024118
Dipeptidase, and Aftiphilin-like: Pi16, Aftph, Dpep3, Dpep1, Adamdec1
Mixed, incl. Late endosome to vacuole transport via multivesicular body sorting pathway, and BEN domain: Bend7, Pamr1, Tcaim, Barx2, Leprotl1, Clec2l, Clptm1l, Leprot, Tmem50b, Endou, Sh3d21, Bend6, Phox2a, Tmem50a, Crip3
Mixed, incl. Vps55/LEPROT, and Uncharacterised protein family UPF0220: Bend7, Tcaim, Leprotl1, Clec2l, Leprot, Tmem50b, Sh3d21, Bend6, Tmem50a, Crip3
BEN domain, and Natural killer cell receptor-like, C-type lectin-like domain: Bend7, Tcaim, Clec2l, Sh3d21, Bend6
Mixed, incl. Positive regulation of ERAD pathway, and Transmembrane and ubiquitin-like domain-containing protein 1/2: Rnft2, Rnf121, Rnf223, Rnf103, Znrf4, LOC101844793, Tmem259, Cox20, CUNH6orf120, Cgref1, Rnft1, Mro, Tmem129, Tmub1, Cgrrf1, Herpud2, Desi2, Tmbim6, Fam8a1, Csrp2, Pskh1, Rnf170, Tmub2
Mixed, incl. Transmembrane and ubiquitin-like domain-containing protein 1/2, and PPPDE peptidase domain: Tmem259, Cox20, CUNH6orf120, Tmub1, Herpud2, Desi2, Tmbim6, Fam8a1, Rnf170, Tmub2
Transmembrane and ubiquitin-like domain-containing protein 1/2, and Positive regulation of ERAD pathway: Tmem259, CUNH6orf120, Tmub1, Rnf170, Tmub2
Mixed, incl. RING finger and transmembrane domain-containing protein 1/2, and ER Quality Control Compartment (ERQC): Rnf121, Rnf103, Znrf4, LOC101844793, Cgref1, Rnft1, Cgrrf1
Mixed, incl. Anoctamin, and tRNA threonylcarbamoyladenosine modification: Spin2c, Thsd1, LOC101824591, Ano9, Saal1, Osgepl1, Yrdc, Ano3, Tmem204, Api5, Caps2, LOC101832618, Fibin, Glt8d2, Tprkb, Susd5, Spindoc, Ano7, Spin1, Ano5, Osgep, Tmem44, Ano10, ENSMAUP00000018575, Tp53rk, Gon7, LOC106021932, Ano2, Mmd2, Nxpe4, Ano4, Tbc1d23
Mixed, incl. Anoctamin, and Neurexophilin: Ano9, Saal1, Ano3, Tmem204, Caps2, LOC101832618, Fibin, Glt8d2, Susd5, Ano7, Ano5, Tmem44, Ano10, Ano2, Mmd2, Nxpe4, Ano4
Anoctamin, and Neurexophilin: Ano3, LOC101832618, Ano7, Ano5, Tmem44, Ano10, Ano2, Mmd2, Nxpe4, Ano4
Dimerisation domain of Ca+-activated chloride-channel, anoctamin, and Neurexophilin: Ano3, Ano10, Ano2, Nxpe4, Ano4
Mixed, incl. Pectin metabolic process, and Negative regulation of inorganic anion transmembrane transport: Ano9, Saal1, Tmem204, Caps2, Fibin, Glt8d2, Susd5
tRNA threonylcarbamoyladenosine modification, and Apoptosis inhibitory protein 5 (API5): Thsd1, Osgepl1, Yrdc, Api5, Tprkb, Osgep, ENSMAUP00000018575, Tp53rk, Gon7, LOC106021932, Tbc1d23
tRNA threonylcarbamoyladenosine modification: Osgepl1, Yrdc, Osgep, Tp53rk, Gon7, LOC106021932
Mixed, incl. Rab-GAP-TBC domain, and Ami_2: Pglyrp3, Akap17b, Dthd1, Odf3b, Pglyrp1, Tbc1d10b, Odf3l2, Nenf, Fopnl, Tmem121, Mitd1, Bmerb1, Tbc1d22b, Akap14, Thsd7b, Evi5l, Evi5, Tbc1d13, Sytl1, Marf1, Tbc1d19, Kiaa1210, Tbc1d10a, Odf3, Tbc1d21, Pglyrp4
Rab-GAP-TBC domain, and Ami_2: Pglyrp3, Akap17b, Pglyrp1, Tbc1d10b, Tmem121, Mitd1, Tbc1d22b, Thsd7b, Evi5l, Evi5, Tbc1d13, Sytl1, Tbc1d19, Kiaa1210, Tbc1d10a, Tbc1d21, Pglyrp4
Mixed, incl. Domain of unknown function (DUF4592), and Ami_2: Akap17b, Pglyrp1, Tmem121, Mitd1, Evi5l, Kiaa1210
Rab-GAP-TBC domain: Tbc1d10b, Tbc1d22b, Evi5, Tbc1d13, Tbc1d19, Tbc1d21
Sperm-tail PG-rich repeat, and Death domain: Dthd1, Odf3b, Odf3l2, Akap14, Odf3
RHO GTPases Activate WASPs and WAVEs, and Unconventional myosin-Ie/If, SH3 domain: Fnbp1l, Was, Arpc2, Myo1f, Wipf2, Arpc1b, Wasf3, Saraf, Myo1e, Actr2, ENSMAUP00000007234, Actr3b, Efs, Scrn2, Actrt2, Arpc5, Cyfip2, Nckipsd, Wasf2, Cyfip1, Arpc4, Wasf1, ENSMAUP00000014306, Actr3, Arpc1a, Gm732, Abi2, Gpbar1, Cass4, ENSMAUP00000018366, Nckap1, Arhgap10, Wipf3, Nckap1l, Abi1, Baiap2, Abl1, Wasl, Wipf1, Arpc5l, Abi3, Brk1
Mixed, incl. Domain in neuralized proteins, and Domain in Myosin and Kinesin Tails: Tm4sf1, Csrnp1, Camk2n1, Sbno2, Znrf1, Neurl1b, Fam43a, Plekhh1, D16Ertd472e, Ninj1, Cep68, Midn, Plekhh2, Neurl1a, Spata25, Fam13a, Arrdc5, Ddr1, Plekhf2, Arid5a
Mixed, incl. Domain in neuralized proteins, and Domain in Myosin and Kinesin Tails: Camk2n1, Znrf1, Neurl1b, Fam43a, Plekhh1, D16Ertd472e, Plekhh2, Neurl1a, Spata25, Fam13a, Arrdc5, Plekhf2
Mixed, incl. Domain in neuralized proteins, and Arrestin-like, N-terminal: Znrf1, Neurl1b, D16Ertd472e, Neurl1a, Spata25, Arrdc5
Mixed, incl. Phafin, PH domain, and Calcium/calmodulin-dependent protein kinase II inhibitor: Camk2n1, Fam43a, Plekhh1, Fam13a, Plekhf2
Mixed, incl. Ninjurin, and Protein strawberry notch: Tm4sf1, Csrnp1, Sbno2, Ninj1, Cep68, Midn, Ddr1, Arid5a
RHO GTPases Activate WASPs and WAVEs: Was, Arpc2, Arpc1b, Wasf3, Actr2, Actr3b, Scrn2, Actrt2, Arpc5, Cyfip2, Nckipsd, Wasf2, Cyfip1, Arpc4, Wasf1, ENSMAUP00000014306, Actr3, Arpc1a, Gm732, Abi2, Gpbar1, ENSMAUP00000018366, Nckap1, Nckap1l, Abi1, Baiap2, Arpc5l, Abi3, Brk1
Mostly uncharacterized, incl. The ELM2 (Egl-27 and MTA1 homology 2) domain is a small domain of unknown function. It is found in the MTA1 protein that is part of the NuRD complex PUBMED:10226007. The domain is usually found to the N terminus of a myb-like DNA binding domain SANT ..., and Protein Family FAM60A: Nrsn2, Ankrd29, Olfr1032, Cdh22, CUNH16orf87, Mtfr1l, ENSMAUP00000004825, Clstn2, Tatdn2, Mblac1, Angel2, Nxph4, Pdxdc1, Mier1, LOC101823695, Prrc1, Cyb561a3, Sinhcaf, Sncb, Greb1l, Caap1, Tmem241, Trerf1, Shld2, Elmsan1, Tatdn3, Mier3, Bahcc1, Armc1, Tmem52, Shld1, Traip, Ppp1r35
Mixed, incl. The ELM2 (Egl-27 and MTA1 homology 2) domain is a small domain of unknown function. It is found in the MTA1 protein that is part of the NuRD complex PUBMED:10226007. The domain is usually found to the N terminus of a myb-like DNA binding domain SANT ..., and Protein Family FAM60A: Nrsn2, Ankrd29, Cdh22, CUNH16orf87, ENSMAUP00000004825, Clstn2, Angel2, Nxph4, Mier1, Cyb561a3, Sinhcaf, Sncb, Greb1l, Caap1, Tmem241, Trerf1, Elmsan1, Mier3, Bahcc1, Tmem52
Mixed, incl. The ELM2 (Egl-27 and MTA1 homology 2) domain is a small domain of unknown function. It is found in the MTA1 protein that is part of the NuRD complex PUBMED:10226007. The domain is usually found to the N terminus of a myb-like DNA binding domain SANT ..., and GREB1 N-terminal region: Ankrd29, Cdh22, CUNH16orf87, Angel2, Mier1, Cyb561a3, Greb1l, Caap1, Tmem241, Trerf1, Elmsan1, Mier3
Mesoderm induction early response protein 1/3, C-terminal, and Cytochrome b561/Cytochrome b reductase 1-like: CUNH16orf87, Angel2, Mier1, Cyb561a3, Mier3
